MapMan bin: Protein modification > phosphorylation > bifunctional cGMP-dependent protein kinase and phosphatase (PKG)
Species: Elaeis guineensis
Database: MapMan bin assignment (PLAZA 5.0)
Identifier: 18.4.23
Parent bin: Protein modification > phosphorylation

Genes assigned to this bin (1):
- p5.00_sc00001_p0440
